Organism: Massilia eurypsychrophila. Proteins placed by automatic annotation (unreviewed entries).

Sub-pathway: UMP from uracil
Step 1 of 1: uracil phosphoribosyltransferase (EC 2.4.2.9). Genes: upp (CR105_10485, A0A2G8TGH9)
  UMP + diphosphate = 5-phospho-alpha-D-ribose 1-diphosphate + uracil [RHEA:13017]

Sub-pathway: UMP from uridine
Step 1 of 1: uridine/cytidine kinase (EC 2.7.1.48). Genes: udk (CR105_25490, A0A2G8T832)
  cytidine + ATP = CMP + ADP + H(+) [RHEA:24674]
  uridine + ATP = UMP + ADP + H(+) [RHEA:16825]

Pathway: UMP biosynthesis via salvage pathway (pyrimidine metabolism) in Massilia eurypsychrophila.
